A KEGG organism pathway
Organism: Candidatus Blochmannia vicinus (nom. nud.) (Prokaryotes > Bacteria > Enterobacteria > Blochmanniella)
Projected from a reference pathway through KEGG orthologs, so not all of it need apply to this organism.

## Genes
M9408_00730: porin [K09475]
csrA (M9408_02440): carbon storage regulator CsrA [K03563]
glnA (M9408_01485): type I glutamate--ammonia ligase [K01915; EC 6.3.1.2]

The pathway described above: Two-component system - Candidatus Blochmannia vicinus (nom. nud.)
KEGG pathway bvx02020
Class: Environmental Information Processing > Signal transduction
